Inorganic Ion Transport and Metabolism in Bradyrhizobium valentinum LmjM3
Subsystem of EMBL GEMs Bradyrhizobium valentinum LmjM3, a genome-scale metabolic model of Bradyrhizobium valentinum LmjM3. It holds 43 reactions and 41 genes.
The model file names no subsystems; reactions are grouped by the subsystem or pathway that their identifiers have in BiGG, VMH, KEGG or MetaCyc, so a group may be only a fragment of its pathway.

- Calcium [cytosol] + H+ [periplasm] => H+ [cytosol] + Calcium [periplasm]. Calcium (Ca+2) transport out via proton antiport (periplasm), encoded by WP_057855741.1.
- H+ [cytosol] + 2 Chloride [periplasm] => 2 Chloride [cytosol] + H+ [periplasm]. Chloride transport out via proton antiport (2:1) (periplasm), no gene assigned.
- 4 Cu+ + 4 H+ + O2 => 4 Cu2+ + 2 H2O in the periplasm. Cuprous Oxidase (Cu+1) (EC 1.16.3), encoded by WP_057852734.1.
- ATP [cytosol] + Cu2+ [cytosol] + H2O [cytosol] => ADP [cytosol] + H+ [cytosol] + Phosphate [cytosol] + Cu2+ [periplasm]. Copper (Cu+2) ABC transporter (periplasm) (EC 3.6.3.4), encoded by WP_057849067.1.
- Reduced FMN + Isethionic acid + O2 => FMN + Glycolaldehyde + H+ + H2O + Sulfite in the cytosol. FMNH2-dependent monooxygenase (EC 1.14.14.5), encoded by WP_057853828.1.
- Reduced FMN + Methanesulfonate + O2 => Formaldehyde + FMN + H+ + H2O + Sulfite in the cytosol. FMNH2-dependent monooxygenase (methanesulfonate) (EC 1.14.14.5), encoded by WP_057853828.1.
- Ethanesulfonate + Reduced FMN + O2 => Acetaldehyde + FMN + H+ + H2O + Sulfite in the cytosol. FMNH2-dependent monooxygenase (ethanesulfonate), encoded by WP_057853828.1.
- Butanesulfonate + Reduced FMN + O2 => Butanal + FMN + H+ + H2O + Sulfite in the cytosol. FMNH2-dependent monooxygenase (butanesulfonate) (EC 1.14.14.5), encoded by WP_057853828.1.
- Reduced FMN + O2 + Sulfoacetate => FMN + Glyoxylate + H+ + H2O + Sulfite in the cytosol. FMNH2-dependent monooxygenase (sulfoacetate), encoded by WP_057853828.1.
- ATP [cytosol] + H2O [cytosol] + Fe-enterobactin [periplasm] => ADP [cytosol] + Fe-enterobactin [cytosol] + H+ [cytosol] + Phosphate [cytosol]. Fe-enterobactin transport via ABC system (periplasm) (EC 3.6.3.34), no gene assigned.
- FADH2 + 2 Fe-enterobactin => 2 Enterochelin + FAD + 2 Fe2+ + 2 H+ in the cytosol. Fe-enterobactin reduction (Fe(III)-unloading), no gene assigned.
- Fe2+ [cytosol] + H+ [periplasm] => H+ [cytosol] + Fe2+ [periplasm]. Iron (Fe+2) transport out via proton antiport (periplasm), encoded by WP_057851061.1.
- ATP [cytosol] + H2O [cytosol] + Fe2+ [periplasm] => ADP [cytosol] + Fe2+ [cytosol] + H+ [cytosol] + Phosphate [cytosol]. Iron (II) transport via ABC system (periplasm), encoded by WP_057853092.1.
- 4 Fe2+ + 4 H+ + O2 => 4 Fe3+ + 2 H2O in the periplasm. Ferroxidase (EC 1.16.3.1), encoded by WP_057852734.1.
- ATP [cytosol] + H2O [cytosol] + Fe3+ [periplasm] => ADP [cytosol] + Fe3+ [cytosol] + H+ [cytosol] + Phosphate [cytosol]. Iron (III) transport via ABC system (periplasm to cytoplasm) (EC 3.6.3.30), encoded by WP_057848622.1 and WP_057851929.1 and WP_082646114.1.
- Enterochelin [periplasm] + H+ [periplasm] => H+ [cytosol] + Enterochelin [extracellular space]. Enterochelin transport (secretion periplasm), encoded by WP_057850869.1 or WP_057853559.1.
- Magnesium [periplasm] => Magnesium [cytosol]. Magnesium (+2) transport in via diffusion, encoded by WP_057855110.1.
- ATP [cytosol] + H2O [cytosol] + Magnesium [periplasm] => ADP [cytosol] + H+ [cytosol] + Magnesium [cytosol] + Phosphate [cytosol]. Magnesium (Mg+2) ABC transporter (ubtake, periplasm) (EC 3.6.3.2), encoded by WP_057850426.1 or WP_057851232.1.
- Mn2+ [cytosol] + H+ [periplasm] => H+ [cytosol] + Mn2+ [periplasm]. Manganese (Mn+2) transport out via proton antiport (periplasm), encoded by WP_057849363.1 or WP_057851061.1 or WP_057855645.1.
- ATP [cytosol] + H2O [cytosol] + Molybdate [periplasm] => ADP [cytosol] + H+ [cytosol] + Molybdate [cytosol] + Phosphate [cytosol]. Molybdate transport via ABC system (periplasm) (EC 3.6.3.29), encoded by (WP_057852563.1 and WP_057852564.1 and WP_057852579.1) or (WP_057852563.1 and WP_057852579.1 and WP_082645982.1) or (WP_057854534.1 and WP_057854536.1 and WP_082646399.1 and WP_082646402.1).
- Sodium [cytosol] + 2 H+ [periplasm] => 2 H+ [cytosol] + Sodium [periplasm]. Sodium proton antiporter (H:NA is 2) (periplasm), encoded by WP_057853803.1.
- Sodium [cytosol] + H+ [periplasm] => H+ [cytosol] + Sodium [periplasm]. Sodium transport out via proton antiport (cytoplasm to periplasm), encoded by WP_057850097.1 or WP_057855093.1.
- Ammonium [periplasm] <=> Ammonium [cytosol]. Ammonia reversible transport (periplasm), encoded by WP_057853744.1 or WP_057853746.1 or WP_082646321.1 (can also be spontaneous).
- O2 [periplasm] <=> O2 [cytosol]. O2 transport via diffusion (periplasm), spontaneous (no gene).
- H+ [periplasm] + Phosphate [periplasm] <=> H+ [cytosol] + Phosphate [cytosol]. Phosphate reversible transport via symport (periplasm), encoded by WP_057851494.1.
- ATP [cytosol] + H2O [cytosol] + Phosphate [periplasm] => ADP [cytosol] + H+ [cytosol] + 2 Phosphate [cytosol]. Phosphate transport via ABC system (uptake, periplasm) (EC 3.6.3.27), encoded by WP_057853525.1 and WP_057853526.1 and WP_057853527.1 and WP_057853559.1.
- ATP [cytosol] + H2O [cytosol] + Salmochelin-S4-Fe-III [periplasm] => ADP [cytosol] + H+ [cytosol] + Phosphate [cytosol] + Salmochelin-S4-Fe-III [cytosol]. Salmochelin S4 Fe III transport via ABC system periplasm, no gene assigned.
- FADH2 + 2 Salmochelin-S4-Fe-III => FAD + 2 Fe2+ + 2 H+ + 2 Salmochelin-S4 in the cytosol. Salmochelin S4 Fe III reduction Fe III unloading, no gene assigned.
- H+ [periplasm] + Salmochelin-S4 [periplasm] => H+ [cytosol] + Salmochelin-S4 [extracellular space]. Salmochelin S4 transport secretion periplasm, no gene assigned.
- H+ [periplasm] + Sulfate [periplasm] => H+ [cytosol] + Sulfate [cytosol]. Sulfate transport in via proton symport (periplasm to cytoplasm), encoded by WP_057851722.1.
- ATP [cytosol] + H2O [cytosol] + Sulfate [periplasm] => ADP [cytosol] + H+ [cytosol] + Phosphate [cytosol] + Sulfate [cytosol]. Sulfate transport via ABC system (periplasm) (EC 3.6.3.25), encoded by (WP_057852563.1 and WP_057852564.1 and WP_057852579.1) or (WP_057852563.1 and WP_057852579.1 and WP_082645982.1) or (WP_057854534.1 and WP_057854536.1 and WP_082646399.1 and WP_082646402.1).
- ATP [cytosol] + H2O [cytosol] + Thiosulfate [periplasm] => ADP [cytosol] + H+ [cytosol] + Phosphate [cytosol] + Thiosulfate [cytosol]. Thiosulfate transport via ABC system (periplasm) (EC 3.6.3.25), encoded by WP_057854534.1 and WP_057854536.1 and WP_082646399.1 and WP_082646402.1.
- Cadmium [cytosol] + H+ [periplasm] => H+ [cytosol] + Cadmium [periplasm]. Cadmium (Cd+2) transport out via proton antiport (periplasm), encoded by WP_057849363.1 or WP_057851061.1 or WP_057855645.1.
- Cadmium [periplasm] => Cadmium [cytosol]. Cadmium (+2) transport in via permease (no H+), no gene assigned.
- Co2+ [cytosol] + H+ [periplasm] => H+ [cytosol] + Co2+ [periplasm]. Cobalt (Co+2) transport out via proton antiport (periplasm), encoded by WP_057849363.1 or WP_057851061.1 or WP_057855645.1.
- Co2+ [periplasm] => Co2+ [cytosol]. Cobalt transport in via permease (no H+), encoded by WP_057855110.1.
- ATP [cytosol] + H2O [cytosol] + Potassium [periplasm] => ADP [cytosol] + H+ [cytosol] + Potassium [cytosol] + Phosphate [cytosol]. Potassium ABC transporter (periplasm) (EC 3.6.3.12), encoded by WP_057848889.1 and WP_057848890.1 and WP_057848891.1.
- Potassium [cytosol] + H+ [periplasm] => H+ [cytosol] + Potassium [periplasm]. Potassium transport out via proton antiport (periplasm), encoded by WP_057855093.1 or WP_057855836.1 or WP_063791682.1.
- H+ [periplasm] + Potassium [periplasm] => H+ [cytosol] + Potassium [cytosol]. Potassium transport in via proton symport (periplasm), encoded by WP_057849932.1.
- Nickel [cytosol] + H+ [periplasm] => H+ [cytosol] + Nickel [periplasm]. Nickle (Ni+2) transport out via proton antiport (periplasm), encoded by WP_057849363.1 or WP_057851061.1 or WP_057855645.1.
- Nickel [periplasm] => Nickel [cytosol]. Nickel (+2) transport in via permease (no H+), encoded by WP_057855110.1.
- Zinc [cytosol] + H+ [periplasm] => H+ [cytosol] + Zinc [periplasm]. Zinc (Zn+2) transport out via proton antiport (periplasm), encoded by WP_057849363.1 or WP_057851061.1 or WP_057855645.1.
- Zinc [periplasm] => Zinc [cytosol]. Zinc transport in via permease (no H+), no gene assigned.